Phosphatidylethanolamine biosynthesis in Tanticharoenia sakaeratensis NBRC 103193

Class: Phospholipid metabolism. Proteins placed by automatic annotation (unreviewed entries).

Sub-pathway: phosphatidylethanolamine from CDP-diacylglycerol
Step 2 of 2: phosphatidylserine decarboxylase (EC 4.1.1.65). Genes: psd (Tasa_010_251, A0A0D6MJ70)
  a 1,2-diacyl-sn-glycero-3-phospho-L-serine + H(+) = a 1,2-diacyl-sn-glycero-3-phosphoethanolamine + CO2 [RHEA:20828]
